Cysteine Metabolism in Jeotgalibacillus soli Cunha et al 2012 P9
Subsystem of EMBL GEMs Jeotgalibacillus soli Cunha et al 2012 P9, a genome-scale metabolic model of Jeotgalibacillus soli Cunha et al 2012 P9. It holds 12 reactions and 18 genes.
The model file names no subsystems; reactions are grouped by the subsystem or pathway that their identifiers have in BiGG, VMH, KEGG or MetaCyc, so a group may be only a fragment of its pathway.

1. Alanyl aminopeptidase (cys-gly), EC 3.4.13.18
   Cys-Gly + H2O -> L-Cysteine + Glycine  (cytosol)
   Genes: WP_041088625.1 or WP_041090194.1 or WP_052474932.1

2. Cysteine synthase  Thiosulfate, EC 2.5.1.47, 2.5.1.49, 4.2.99.8
   O-Acetyl-L-serine + Reduced thioredoxin + Thiosulfate <-> Acetate + L-Cysteine + H+ + Sulfite + Oxidized thioredoxin  (cytosol)
   Genes: WP_041085348.1

3. Cysteine Desulfhydrase, EC 4.4.1.8
   L-Cysteine + H2O -> Hydrogen sulfide + Ammonium + Pyruvate  (cytosol)
   Genes: WP_041090803.1

4. Cysteine synthase, EC 2.5.1.65
   O-Acetyl-L-serine + Hydrogen sulfide -> Acetate + L-Cysteine + H+  (cytosol)
   Genes: WP_041090851.1 or WP_052474477.1

5. Cysteine transaminase, EC 2.6.1.3
   2-Oxoglutarate + L-Cysteine <-> L-Glutamate + Mercaptopyruvate  (cytosol)
   Genes: WP_041089757.1

6. Cysteine synthase, EC 2.5.1.47, 2.5.1.65
   O-Acetyl-L-serine + Hydrogen sulfide -> Acetate + L-Cysteine  (cytosol)
   Genes: WP_041085348.1

7. Sulfate adenyltransferase, EC 2.7.7.4
   ATP + GTP + H2O + Sulfate -> Adenosine 5'-phosphosulfate + GDP + Phosphate + Diphosphate  (cytosol)
   Genes: WP_041085432.1

8. Adenylyl-sulfate kinase, EC 2.7.1.25
   Adenosine 5'-phosphosulfate + ATP -> ADP + H+ + 3'-Phosphoadenylyl sulfate  (cytosol)
   Genes: WP_041086901.1 or WP_041087146.1

9. Phosphoadenylyl-sulfate reductase (thioredoxin), EC 1.8.4.8
   3'-Phosphoadenylyl sulfate + Reduced thioredoxin -> 2 H+ + Adenosine 3',5'-bisphosphate + Sulfite + Oxidized thioredoxin  (cytosol)
   Genes: WP_041086903.1 or WP_041090557.1

10. 3',5'-bisphosphate nucleotidase, EC 3.1.3.7
   H2O + Adenosine 3',5'-bisphosphate -> AMP + Phosphate  (cytosol)

11. Serine O-acetyltransferase, EC 2.3.1.30
   Acetyl-CoA + L-Serine <-> O-Acetyl-L-serine + CoA  (cytosol)
   Genes: WP_041085399.1 or WP_041088369.1 or WP_052474638.1

12. O-acetyl-L-serine sulfhydrylase, EC 2.5.1.47
   O-Acetyl-L-serine + Thiosulfate -> Acetate + S-Sulfo-L-cysteine  (cytosol)
   Genes: WP_041085348.1 or WP_041085810.1 or WP_041089052.1